Protein biosynthesis > ribosome biogenesis > large ribosomal subunit (LSU) > LSU processome > pre-60S ribosomal subunit nuclear assembly > assembly factor (SMO4)
Aquilegia oxysepala, MapMan bin assignment (PLAZA 5.0)

Identifier: 17.1.2.2.1.8
Parent bin: Protein biosynthesis > ribosome biogenesis > large ribosomal subunit (LSU) > LSU processome > pre-60S ribosomal subunit nuclear assembly

Genes assigned to this bin (1):
- Aqoxy2G00754
